# RNA biosynthesis > RNA polymerase II-dependent transcription > transcription co-activation > SAGA complex > DUB histone deubiquitinating module > component UBP22

Organism: Saccharum spontaneum
Source: MapMan bin assignment (PLAZA 5.0)

Genes assigned to this bin (5):
Sspon.05G0002440-1A, Sspon.05G0002440-2B, Sspon.05G0002440-3C, Sspon.05G0002440-4D, Sspon.05G0022220-1B

Identifier: 15.3.4.3.2.2
Parent bin: RNA biosynthesis > RNA polymerase II-dependent transcription > transcription co-activation > SAGA complex > DUB histone deubiquitinating module
